Organism: Lotus japonicus
Source: MapMan bin assignment (PLAZA 5.0)

Assembly factor (1):
Lj2g0014936

MinD-interacting factor (1):
Lj1g0001697

Assembly factor (1):
Lj2g0016497

Assembly factor (1):
Lj5g0011768

Assembly regulator (1):
Lj5g0007176

Assembly regulator (1):
Lj2g0027511

MapMan bin: Cell cycle organisation > organelle division > plastid division > FtsZ ring placement
Identifier: 13.6.1.2
Parent bin: Cell cycle organisation > organelle division > plastid division
Child terms with annotated genes: Cell cycle organisation > organelle division > plastid division > FtsZ ring placement > assembly factor (MinD) (1); Cell cycle organisation > organelle division > plastid division > FtsZ ring placement > MinD-interacting factor (MCD1) (1); Cell cycle organisation > organelle division > plastid division > FtsZ ring placement > assembly factor (MinE) (1); Cell cycle organisation > organelle division > plastid division > FtsZ ring placement > assembly factor (ARC3) (1); Cell cycle organisation > organelle division > plastid division > FtsZ ring placement > assembly regulator (ARC6) (1); Cell cycle organisation > organelle division > plastid division > FtsZ ring placement > assembly regulator (PARC6) (1)
